EMBL GEMs Williamsia sterculiae CPCC 203464: 4 hydroxyphenylacetate catabolism
Organism: Williamsia sterculiae CPCC 203464
4 reactions and 1 gene.
The model file names no subsystems; reactions are grouped by the subsystem or pathway that their identifiers have in BiGG, VMH, KEGG or MetaCyc, so a group may be only a fragment of its pathway.

- O2 + 3-4-Dihydroxyphenylacetate => H+ + 2-Hydroxy-5-carboxymethylmuconate-Semialdehyde in the cytosol. 3 4 dihydroxyphenylacetate 2 3 dioxygenase (EC 1.13.11.15), no gene assigned.
- H2O + NAD+ + 2-Hydroxy-5-carboxymethylmuconate-Semialdehyde => 2 H+ + NADH + 5-Carboxymethyl-2-hydroxymuconate in the cytosol. 4 carboxy 2 hydroxymuconate 6 semialdehyde dehydrogenase (EC 1.2.1.60), no gene assigned.
- 5-Carboxymethyl-2-hydroxymuconate => 5-Carboxy-2-oxohept-3-enedioate in the cytosol. 5 carboxymethyl 2 hydroxymuconate delta isomerase (EC 5.3.3.10), no gene assigned.
- H+ + 5-Carboxy-2-oxohept-3-enedioate => CO2 + 2-Hydroxyhepta-2-4-dienedioate in the cytosol. 5 carboxy 2 oxohept 3 enedioate decarboxylation, encoded by WP_076479977.1.